Androgen metabolism in Mus pahari
Subsystem of 10093 (GEMsforTrophicLevels), a genome-scale metabolic model of Mus pahari. It holds 14 reactions and 15 genes.

1. Steroid 17Alpha-Monooxygenase, EC 1.14.99.9
   H+ + NADPH + O2 + pregnenolone → 17alpha-hydroxypregnenolone + H2O + NADP+  (cytosol)
   Genes: LOC110334801
   Evidence: PMID 10406467

2. 17Alpha-Hydroxypregnenolone Acetaldehyde-Lyase, EC 4.1.2.30
   17alpha-hydroxypregnenolone + 2 H+ + 2 NADPH + O2 → acetaldehyde + dehydroepiandrosterone + 2 H2O + 2 NADP+  (cytosol)
   Genes: LOC110334801
   Evidence: PMID 10406467, 9536209

3. HMR_1969, EC 2.8.2.4
   dehydroepiandrosterone + PAPS → dehydroepiandrosterone sulfate + H+ + PAP  (cytosol)
   Genes: LOC110330635
   Evidence: PMID 7589785, 10049998

4. HMR_1959, EC 1.14.99.-
   17alpha-hydroxypregnenolone + NADPH + O2 → acetate + dehydroepiandrosterone + H2O + NADP+  (cytosol)
   Genes: LOC110334801 or Bco2
   Evidence: PMID 7578007, 10049998

5. Alcohol Sulfotransferase, EC 2.8.2.2
   17alpha-hydroxypregnenolone + PAPS → 17alpha-hydroxypregnenolone sulfate + H+ + PAP  (cytosol)
   Genes: Sult2b1
   Evidence: PMID 1606923, 10049998

6. HMR_1945, EC 1.14.99.9
   H+ + NADPH + O2 + pregnenolone → 17alpha-hydroxypregnenolone + H2O + NADP+  (endoplasmic reticulum)
   Genes: LOC110334801

7. HMR_1960, EC 1.14.99.-
   17alpha-hydroxypregnenolone + NADPH + O2 ⇌ acetate + dehydroepiandrosterone + H2O + NADP+  (endoplasmic reticulum)
   Genes: LOC110334801 or Bco2
   Evidence: PMID 7578007, 10049998

8. HMR_1952, EC 2.8.2.2
   PAPS + pregnenolone → H+ + PAP + pregnenolone sulfate  (cytosol)
   Genes: Sult2b1

9. HMR_1973, EC 1.1.1.62, 1.1.1.64
   4-androstene-3,17-dione + H+ + NADPH → NADP+ + testosterone  (cytosol)
   Genes: Hsd17b11 or Hsd17b1 or Hsd17b3 or Hsd17b8 or Hsd17b2 or Hsd17b12 or Hsd17b7 or LOC110326955
   Evidence: PMID 2197970, 8547185, 8075637, 9536209, 10049998

10. 3-Oxo-5Alpha-Steroid 4-Dehydrogenase (NADP+), EC 1.3.1.22
   H+ + NADPH + testosterone → 5-alpha-dihydrotestosterone + NADP+  (cytosol)
   Genes: Srd5a1 or Srd5a2
   Evidence: PMID 2339109, 1944596, 9208814, 17986282, 9536209

11. HMR_1974, EC 1.1.1.62, 1.1.1.64
   4-androstene-3,17-dione + H+ + NADPH → NADP+ + testosterone  (endoplasmic reticulum)
   Genes: Hsd17b11 or Hsd17b1 or Hsd17b3 or Hsd17b8 or Hsd17b2 or Hsd17b12 or Hsd17b7 or LOC110326955
   Evidence: PMID 10049998

12. HMR_1977, EC 1.3.1.22
   H+ + NADPH + testosterone → 5-alpha-dihydrotestosterone + NADP+  (endoplasmic reticulum)
   Genes: Srd5a1 or Srd5a2
   Evidence: PMID 2339109, 1944596, 9208814, 17986282, 9536209

13. Delta4-3-Oxosteroid 5Beta-Reductase, EC 1.3.1.3, 1.3.99.6
   4-androstene-3,17-dione + H+ + NADPH ⇌ 5alpha-androstane-3,17-dione + NADP+  (cytosol)
   Genes: Akr1d1

14. HMR_2015, EC 1.3.1.22
   4-androstene-3,17-dione + H+ + NADPH ⇌ 5alpha-androstane-3,17-dione + NADP+  (endoplasmic reticulum)
   Genes: Srd5a1 or Srd5a2

Genes: LOC110334801, Sult2b1, Bco2, LOC110330635, Hsd17b11, Hsd17b1, Hsd17b3, Hsd17b8, Hsd17b2, Hsd17b12, Hsd17b7, LOC110326955, Srd5a1, Srd5a2, Akr1d1